Organism: Oryza nivara
Source: PlantRegMap (part 1 of 4)
Method: promoter scan with the factor's binding motif, no further support

Genes with the motif in their promoter (7638):
ONIVA07G19910, ONIVA11G19970, ONIVA06G11070, ONIVA07G20690, EPlONIG00000000078, EPlONIG00000001747, ONIVA05G00320, ONIVA11G02760, ONIVA03G08410, ONIVA04G08630, EPlONIG00000000301, ONIVA01G52100, ONIVA07G05560, ONIVA12G14000, ONIVA02G32860, ONIVA03G08010, ONIVA10G03880, ONIVA05G17140, ONIVA07G14940, ONIVA04G11170, ONIVA01G22560, ONIVA09G05750, ONIVA08G23770, ONIVA08G19450, ONIVA03G34200,
ONIVA02G21510, ONIVA04G19090, ONIVA06G24530, ONIVA10G03730, ONIVA03G28490, ONIVA02G40900, ONIVA05G28230, ONIVA06G17590, ONIVA02G24080, ONIVA01G19870, ONIVA03G10680, ONIVA03G33840, ONIVA12G05740, ONIVA01G02090, ONIVA03G25160, ONIVA11G01180, ONIVA09G01380, EPlONIG00000001144, ONIVA10G14020, ONIVA03G38830, ONIVA04G14130, ONIVA08G18590, ONIVA01G36330, ONIVA03G34820, ONIVA03G22230,
ONIVA01G30280, ONIVA09G09850, ONIVA07G10950, ONIVA03G12050, ONIVA03G36580, ONIVA11G09640, ONIVA11G05300, ONIVA03G21410, EPlONIG00000000369, ONIVA07G21110, ONIVA03G37000, ONIVA04G16030, ONIVA01G33530, ONIVA05G18720, ONIVA01G40470, ONIVA01G33430, ONIVA08G11020, ONIVA01G19790, ONIVA04G16100, ONIVA09G20640, ONIVA06G26860, ONIVA10G13440, ONIVA01G10980, ONIVA08G16830, ONIVA01G49630,
ONIVA02G13280, ONIVA10G06850, ONIVA02G35080, ONIVA12G00840, ONIVA07G19490, ONIVA06G13720, ONIVA01G16020, ONIVA07G20110, ONIVA01G29930, ONIVA03G40080, ONIVA03G39440, ONIVA06G05210, ONIVA02G00180, ONIVA06G17390, ONIVA06G22720, ONIVA02G28560, EPlONIG00000001430, ONIVA01G01420, ONIVA06G27110, ONIVA11G00040, ONIVA06G14260, ONIVA06G29370, ONIVA04G05790, ONIVA05G15480, ONIVA11G19400,
ONIVA01G14130, ONIVA01G47970, ONIVA06G05890, ONIVA01G50750, ONIVA02G21220, ONIVA05G02090, ONIVA08G14260, ONIVA05G13200, ONIVA01G28810, ONIVA10G14540, ONIVA05G26350, ONIVA03G39080, ONIVA06G07470, ONIVA11G13960, ONIVA02G11650, ONIVA02G33720, ONIVA02G00700, ONIVA10G02470, ONIVA07G03800, ONIVA01G49160, ONIVA05G11680, ONIVA10G04140, ONIVA12G03870, ONIVA02G28320, ONIVA03G25090,
ONIVA07G24170, ONIVA04G03000, ONIVA06G01210, ONIVA05G24820, ONIVA03G43540, EPlONIG00000000939, ONIVA03G02380, ONIVA04G04900, ONIVA02G12090, ONIVA02G05800, ONIVA01G34770, ONIVA04G08480, ONIVA10G08870, ONIVA07G05020, ONIVA08G16730, ONIVA05G17720, ONIVA03G18560, ONIVA08G06710, ONIVA04G11260, ONIVA01G36500, ONIVA04G04580, ONIVA10G00480, ONIVA01G15910, ONIVA08G18250, ONIVA05G23660,
ONIVA04G09640, ONIVA07G01290, ONIVA10G17090, ONIVA03G27370, ONIVA10G06710, ONIVA01G06410, ONIVA11G10550, ONIVA11G21780, ONIVA08G13220, ONIVA03G13090, ONIVA08G26940, ONIVA01G37240, ONIVA04G01240, ONIVA03G23060, ONIVA05G08250, ONIVA04G15620, ONIVA02G00920, ONIVA04G04640, ONIVA12G08810, ONIVA09G01660, ONIVA07G20620, ONIVA06G18230, ONIVA01G24810, ONIVA06G30010, ONIVA07G03010,
ONIVA01G09200, ONIVA04G25040, ONIVA03G39070, ONIVA02G16170, EPlONIG00000001713, ONIVA07G22580, ONIVA12G18150, ONIVA09G14290, ONIVA04G04280, ONIVA01G36310, ONIVA12G12910, ONIVA08G22080, ONIVA06G31210, ONIVA09G04760, ONIVA04G10830, ONIVA08G23040, ONIVA01G26840, ONIVA10G08380, ONIVA01G47920, ONIVA02G36330, ONIVA05G25060, ONIVA01G22830, ONIVA11G08520, ONIVA04G05810, ONIVA03G16850,
ONIVA10G14010, ONIVA07G25400, ONIVA03G17120, ONIVA12G00070, ONIVA02G41360, ONIVA07G06460, ONIVA03G40540, EPlONIG00000000746, EPlONIG00000001679, ONIVA05G02920, ONIVA12G04330, ONIVA04G22110, ONIVA08G14690, ONIVA02G15510, ONIVA06G08410, ONIVA09G05580, ONIVA03G23820, ONIVA07G12340, ONIVA04G23090, ONIVA08G06220, ONIVA05G10740, ONIVA01G16350, ONIVA03G25600, ONIVA01G25310, ONIVA09G04260,
ONIVA05G16600, ONIVA02G35030, ONIVA07G23220, ONIVA02G05040, ONIVA01G24290, ONIVA02G33760, ONIVA05G21830, ONIVA08G05340, ONIVA03G42010, ONIVA09G03810, ONIVA07G04900, ONIVA02G10240, ONIVA06G23360, ONIVA02G31580, ONIVA01G39550, ONIVA11G08120, ONIVA02G00290, ONIVA05G18250, ONIVA07G07680, ONIVA08G20700, ONIVA03G22800, ONIVA05G00510, ONIVA08G11560, ONIVA04G21250, ONIVA01G15580,
ONIVA01G44730, ONIVA12G17370, ONIVA05G29030, ONIVA01G09270, ONIVA04G20860, ONIVA04G02310, ONIVA02G30160, ONIVA02G36650, ONIVA10G06110, ONIVA08G12510, ONIVA02G36560, ONIVA02G06900, ONIVA04G18700, ONIVA05G17090, EPlONIG00000000967, ONIVA01G49600, ONIVA02G16690, ONIVA10G02700, ONIVA03G22650, ONIVA03G31750, ONIVA10G10300, EPlONIG00000000781, ONIVA10G04570, ONIVA06G04590, ONIVA03G09870,
ONIVA06G25920, ONIVA04G06420, ONIVA01G30520, ONIVA04G26460, ONIVA10G19160, ONIVA05G28060, ONIVA08G15530, ONIVA03G23850, ONIVA05G11260, ONIVA09G09470, ONIVA03G40560, ONIVA10G05140, ONIVA08G02820, ONIVA02G39060, ONIVA01G08200, ONIVA12G00150, ONIVA04G11650, ONIVA07G09720, ONIVA05G10310, ONIVA01G29570, ONIVA05G10650, ONIVA01G11950, ONIVA02G00880, ONIVA02G02190, ONIVA03G30150,
ONIVA08G08360, ONIVA12G00250, ONIVA11G16590, ONIVA03G17140, ONIVA12G12470, ONIVA04G06870, ONIVA05G13550, ONIVA12G17950, ONIVA07G14760, ONIVA01G03630, ONIVA09G11830, ONIVA12G08580, ONIVA07G09580, ONIVA08G15620, ONIVA07G15460, ONIVA08G21410, ONIVA10G08040, ONIVA10G02580, ONIVA01G23320, ONIVA06G12750, ONIVA04G28100, ONIVA08G26120, ONIVA01G36890, ONIVA10G20340, ONIVA06G24880,
ONIVA08G08230, ONIVA08G00500, ONIVA06G25500, ONIVA05G25650, ONIVA03G34910, ONIVA10G10370, ONIVA08G04910, ONIVA06G31140, ONIVA08G15540, ONIVA04G14020, ONIVA09G04450, ONIVA01G28460, ONIVA04G14320, ONIVA03G31890, ONIVA01G29280, ONIVA05G03880, ONIVA06G17960, ONIVA04G24980, ONIVA11G21220, ONIVA10G16340, EPlONIG00000000116, ONIVA04G26940, ONIVA02G38230, ONIVA08G13130, ONIVA04G18120,
ONIVA11G07290, EPlONIG00000001580, ONIVA01G05420, EPlONIG00000001784, EPlONIG00000001694, ONIVA03G20010, ONIVA08G16360, ONIVA05G24410, ONIVA12G08110, ONIVA02G38490, ONIVA08G24160, ONIVA11G13820, ONIVA12G08570, ONIVA02G00430, ONIVA01G10620, ONIVA06G21590, ONIVA06G22250, EPlONIG00000001773, ONIVA07G14970, ONIVA12G02190, ONIVA05G09420, EPlONIG00000001051, ONIVA05G20130, ONIVA12G15440, ONIVA01G08010,
ONIVA01G51890, ONIVA06G08040, ONIVA12G17470, ONIVA09G14920, ONIVA07G08490, ONIVA03G33960, ONIVA12G08020, ONIVA12G00900, EPlONIG00000001686, ONIVA01G36480, ONIVA07G22740, ONIVA06G24690, ONIVA11G15040, ONIVA01G50670, ONIVA05G08740, ONIVA01G22220, ONIVA04G08570, ONIVA04G02610, ONIVA11G12250, ONIVA02G17100, ONIVA09G00550, ONIVA04G19060, ONIVA10G14220, ONIVA12G07790, ONIVA04G05170,
ONIVA08G02900, ONIVA05G07940, ONIVA06G27380, ONIVA02G09270, ONIVA02G20730, ONIVA03G30760, ONIVA08G26250, ONIVA03G28570, ONIVA06G18990, ONIVA10G19500, ONIVA12G00870, ONIVA08G03110, ONIVA02G33850, ONIVA12G04440, ONIVA01G40100, ONIVA07G21840, ONIVA09G07040, ONIVA12G00510, ONIVA02G23970, ONIVA04G02670, ONIVA10G08420, ONIVA11G17130, ONIVA05G26070, ONIVA10G00270, ONIVA10G02660,
ONIVA04G03850, ONIVA01G19520, ONIVA02G05290, ONIVA08G00320, ONIVA11G06440, ONIVA10G15620, ONIVA08G22000, ONIVA06G27770, ONIVA11G02190, EPlONIG00000001645, ONIVA05G11230, ONIVA12G04240, ONIVA01G51730, ONIVA03G37860, ONIVA05G07000, ONIVA03G43580, ONIVA08G16790, ONIVA05G03640, ONIVA06G25430, ONIVA04G17500, ONIVA05G22430, ONIVA08G03590, ONIVA08G02610, ONIVA08G00720, ONIVA12G02900,
ONIVA11G00140, ONIVA03G01190, ONIVA03G34240, ONIVA01G05610, ONIVA01G12600, ONIVA12G14090, ONIVA03G16800, ONIVA11G06580, ONIVA10G08560, ONIVA09G05950, ONIVA01G49390, ONIVA10G07720, ONIVA03G10070, ONIVA11G21620, ONIVA07G24700, ONIVA03G21820, ONIVA01G37950, ONIVA02G35680, ONIVA03G07400, ONIVA05G26010, ONIVA09G16020, ONIVA01G19880, ONIVA12G18760, ONIVA12G00620, ONIVA02G17890,
ONIVA07G16320, ONIVA04G11070, ONIVA05G00860, ONIVA03G34480, ONIVA11G06940, ONIVA06G18510, ONIVA03G23560, ONIVA04G03260, ONIVA07G14960, ONIVA01G26080, ONIVA01G07480, ONIVA08G06160, EPlONIG00000000495, ONIVA08G01190, ONIVA04G19270, ONIVA07G22810, ONIVA03G09940, ONIVA05G15350, ONIVA02G18750, ONIVA03G34970, ONIVA04G12670, ONIVA10G03240, ONIVA11G20970, ONIVA02G15270, ONIVA01G21230,
ONIVA12G05180, ONIVA02G25280, ONIVA12G15370, ONIVA07G21220, ONIVA02G41350, ONIVA05G04500, ONIVA06G14700, ONIVA04G10640, ONIVA05G15280, ONIVA06G07560, ONIVA07G21620, ONIVA12G12060, ONIVA09G19000, ONIVA05G06650, ONIVA03G23990, ONIVA04G19330, ONIVA06G06920, ONIVA05G25430, ONIVA06G22580, ONIVA01G30400, ONIVA12G09780, ONIVA08G12380, ONIVA07G25840, EPlONIG00000000831, ONIVA09G05610,
ONIVA03G32710, ONIVA09G17590, ONIVA06G04820, ONIVA08G25480, ONIVA01G08780, ONIVA03G12940, ONIVA04G24600, ONIVA06G10260, ONIVA03G19820, ONIVA04G25100, ONIVA05G09700, ONIVA10G08230, ONIVA11G19210, ONIVA06G24560, ONIVA07G14420, ONIVA09G19860, ONIVA06G10000, ONIVA01G13550, ONIVA07G19560, ONIVA06G20130, ONIVA02G37220, ONIVA07G27320, ONIVA01G50160, ONIVA07G15420, ONIVA07G03540,
ONIVA08G13680, ONIVA07G07950, ONIVA11G06920, ONIVA12G13910, EPlONIG00000001918, ONIVA01G18180, ONIVA02G06670, ONIVA07G08100, ONIVA09G19090, EPlONIG00000000747, ONIVA02G04080, ONIVA07G26550, EPlONIG00000001919, ONIVA11G11300, ONIVA11G08430, ONIVA01G24190, ONIVA10G06890, ONIVA03G15850, ONIVA03G18290, ONIVA04G00220, ONIVA01G08120, ONIVA05G23110, ONIVA12G08760, ONIVA10G19590, ONIVA01G25330,
ONIVA08G17870, ONIVA03G23280, ONIVA07G07650, ONIVA05G16850, EPlONIG00000000650, ONIVA03G30950, ONIVA05G04100, ONIVA06G11500, ONIVA03G34230, ONIVA10G09270, ONIVA01G45730, ONIVA09G01870, ONIVA11G04640, ONIVA09G16550, ONIVA07G01790, ONIVA06G09320, ONIVA06G12150, ONIVA02G06250, ONIVA06G04690, ONIVA03G00120, ONIVA01G45350, ONIVA01G38110, ONIVA04G11190, ONIVA03G20360, ONIVA08G17050,
ONIVA01G40210, ONIVA01G33410, ONIVA08G11490, EPlONIG00000001955, ONIVA01G00150, ONIVA03G37720, ONIVA09G08720, ONIVA02G18800, ONIVA09G20010, ONIVA09G08680, ONIVA02G01790, ONIVA08G09460, ONIVA05G08780, ONIVA09G18240, ONIVA10G08200, ONIVA08G02890, ONIVA03G30530, ONIVA11G10960, ONIVA12G01760, ONIVA02G37360, ONIVA10G05040, ONIVA01G37850, ONIVA08G02580, ONIVA02G32190, ONIVA06G05200,
ONIVA01G20480, ONIVA04G29650, ONIVA06G14050, ONIVA01G04880, ONIVA06G31030, ONIVA08G03380, ONIVA10G18830, ONIVA01G34410, ONIVA09G03060, ONIVA09G00970, ONIVA02G07050, ONIVA07G06580, ONIVA01G08820, ONIVA02G15040, ONIVA03G32460, ONIVA09G19460, ONIVA12G03360, EPlONIG00000000222, ONIVA05G21250, ONIVA01G15470, ONIVA04G29040, ONIVA01G08510, ONIVA09G13660, ONIVA10G04220, ONIVA04G18210,
ONIVA06G01940, ONIVA08G01350, ONIVA08G07830, ONIVA11G11850, ONIVA05G05900, ONIVA05G00600, ONIVA01G51640, ONIVA03G43380, ONIVA02G28750, ONIVA09G19670, ONIVA10G02870, ONIVA09G04660, ONIVA11G07800, ONIVA12G11920, ONIVA02G35400, ONIVA01G29140, ONIVA03G20410, ONIVA06G11050, ONIVA06G19280, ONIVA07G16920, ONIVA07G26020, ONIVA01G17200, ONIVA04G05640, ONIVA08G21660, ONIVA11G12980,
ONIVA10G12760, ONIVA12G14700, ONIVA06G26960, ONIVA05G05240, ONIVA10G01380, ONIVA04G02080, ONIVA11G04090, ONIVA07G22110, ONIVA11G01870, ONIVA01G35680, ONIVA07G25660, ONIVA12G18180, ONIVA01G44580, ONIVA08G22430, ONIVA01G04080, ONIVA08G07290, ONIVA12G18810, ONIVA05G25050, ONIVA05G23160, ONIVA12G11860, ONIVA04G00310, ONIVA01G23540, ONIVA08G20000, ONIVA05G26050, ONIVA02G15160,
ONIVA09G00410, ONIVA04G01870, ONIVA02G27850, ONIVA02G40700, EPlONIG00000001022, ONIVA01G49700, ONIVA05G02170, ONIVA01G43450, ONIVA04G11880, ONIVA02G05390, ONIVA06G15930, ONIVA01G48280, ONIVA11G18350, ONIVA12G17330, ONIVA06G13690, ONIVA04G17490, ONIVA10G18020, ONIVA09G20970, ONIVA10G21840, ONIVA06G21480, ONIVA06G26510, ONIVA08G18340, ONIVA02G27910, ONIVA06G18670, ONIVA02G14670,
ONIVA06G25760, ONIVA08G25700, ONIVA05G03210, ONIVA01G51000, ONIVA01G46490, ONIVA01G25550, ONIVA08G16840, ONIVA01G38920, ONIVA01G06230, ONIVA06G12070, ONIVA06G28320, ONIVA06G24340, ONIVA02G12860, ONIVA12G08630, ONIVA12G10930, ONIVA12G17440, ONIVA06G29280, EPlONIG00000001042, ONIVA07G08770, ONIVA01G28690, ONIVA05G17030, ONIVA12G10990, ONIVA11G03710, ONIVA07G02390, ONIVA07G12840,
EPlONIG00000000839, ONIVA12G18260, ONIVA01G03600, ONIVA01G42310, EPlONIG00000001220, ONIVA11G02230, ONIVA02G39870, ONIVA12G06070, ONIVA01G23120, ONIVA11G22510, ONIVA06G04960, ONIVA01G18610, ONIVA06G01090, ONIVA01G40810, ONIVA07G13690, ONIVA09G16430, ONIVA08G02140, ONIVA06G25390, ONIVA09G02510, ONIVA02G15620, ONIVA03G13220, ONIVA10G05920, ONIVA03G24630, ONIVA01G15530, ONIVA03G15240,
ONIVA04G07340, ONIVA01G35110, ONIVA12G13350, EPlONIG00000001352, ONIVA03G00630, ONIVA04G00280, ONIVA04G09160, ONIVA02G32340, ONIVA09G08140, ONIVA01G26210, ONIVA12G07550, ONIVA07G23860, ONIVA07G21330, ONIVA03G22200, ONIVA03G10170, ONIVA01G23380, ONIVA05G11640, ONIVA10G14850, ONIVA05G15990, ONIVA08G25310, ONIVA09G04490, ONIVA01G33570, ONIVA06G28190, ONIVA12G17490, EPlONIG00000001702,
ONIVA07G07590, ONIVA03G16610, ONIVA03G17190, ONIVA02G17540, ONIVA11G15710, ONIVA12G18400, EPlONIG00000000847, ONIVA07G08830, ONIVA05G23950, ONIVA09G19230, ONIVA05G20670, ONIVA07G20030, ONIVA06G22810, ONIVA06G13160, ONIVA02G09000, ONIVA07G06340, ONIVA04G17350, ONIVA12G00570, ONIVA02G08420, ONIVA07G13160, ONIVA02G20830, ONIVA02G34830, ONIVA01G36600, ONIVA08G24270, ONIVA02G01200,
ONIVA11G09210, ONIVA07G26300, ONIVA06G20240, EPlONIG00000001385, ONIVA09G07050, ONIVA05G08400, ONIVA12G02380, ONIVA01G33150, ONIVA04G11050, ONIVA03G32280, ONIVA03G02690, ONIVA02G21820, ONIVA01G39450, ONIVA01G20030, ONIVA10G18480, ONIVA08G18770, ONIVA07G26110, ONIVA03G04900, ONIVA08G15760, ONIVA03G17000, ONIVA09G10560, ONIVA06G05660, ONIVA08G14820, ONIVA04G02710, ONIVA11G10120,
ONIVA04G11280, ONIVA05G28860, ONIVA05G21480, ONIVA03G39720, ONIVA01G20240, EPlONIG00000001037, ONIVA05G23020, ONIVA12G01080, ONIVA06G23000, EPlONIG00000001292, ONIVA08G16080, ONIVA09G08770, ONIVA11G22820, ONIVA05G21160, ONIVA10G09320, ONIVA01G06730, ONIVA11G05360, ONIVA01G31100, ONIVA12G03380, ONIVA04G15410, ONIVA02G40260, ONIVA12G01730, ONIVA07G27300, ONIVA07G03500, ONIVA01G09180,
ONIVA10G19660, ONIVA04G28800, ONIVA04G11540, ONIVA05G23440, ONIVA03G09440, ONIVA05G26570, ONIVA07G15980, ONIVA06G18210, ONIVA02G24890, ONIVA03G14540, ONIVA03G16170, ONIVA11G12950, ONIVA06G27170, ONIVA08G14230, ONIVA02G29750, ONIVA01G42350, ONIVA04G05550, ONIVA11G03850, ONIVA05G06570, ONIVA10G20910, ONIVA06G28920, ONIVA07G09790, ONIVA12G01370, ONIVA01G42440, ONIVA03G17620,
ONIVA11G01700, ONIVA02G19330, ONIVA12G18270, ONIVA01G06690, ONIVA02G27840, ONIVA06G05810, ONIVA10G15110, EPlONIG00000001758, ONIVA11G05640, ONIVA02G00800, ONIVA07G24150, ONIVA01G18470, ONIVA06G24600, ONIVA08G04660, ONIVA10G16020, ONIVA10G06730, ONIVA02G14660, ONIVA04G21740, ONIVA02G06440, ONIVA07G11070, ONIVA01G36940, ONIVA10G06940, ONIVA03G01680, ONIVA10G05640, ONIVA03G42980,
ONIVA02G14010, ONIVA03G19900, ONIVA04G13750, ONIVA08G20420, ONIVA08G18040, ONIVA05G14610, ONIVA02G31770, ONIVA03G13590, ONIVA02G23890, ONIVA03G08890, ONIVA08G10280, EPlONIG00000001576, ONIVA08G02220, ONIVA04G12110, ONIVA06G23040, ONIVA05G29870, ONIVA05G27290, ONIVA02G00940, ONIVA03G21330, ONIVA01G49140, ONIVA01G05870, ONIVA10G15920, ONIVA08G22400, ONIVA01G00450, ONIVA11G17950,
ONIVA04G24370, ONIVA07G00140, ONIVA02G19750, ONIVA11G07330, ONIVA05G17460, ONIVA07G02150, ONIVA01G45180, ONIVA05G13120, ONIVA03G07860, ONIVA03G23920, ONIVA11G16330, ONIVA10G14510, ONIVA11G05290, ONIVA05G23280, ONIVA04G13200, ONIVA01G06490, ONIVA01G49180, ONIVA07G23110, ONIVA02G40190, ONIVA07G24530, ONIVA09G18630, ONIVA10G01480, ONIVA02G03020, ONIVA01G30960, ONIVA05G00360,
ONIVA10G12430, ONIVA07G04560, ONIVA01G30680, ONIVA02G00370, ONIVA02G06110, ONIVA12G11780, ONIVA10G17070, ONIVA12G12990, ONIVA05G21760, ONIVA12G05830, ONIVA11G22700, ONIVA10G16250, ONIVA02G17400, ONIVA05G08630, ONIVA02G11900, ONIVA02G07880, ONIVA03G09260, ONIVA06G02370, ONIVA10G14180, ONIVA04G09790, ONIVA05G05840, ONIVA11G08890, ONIVA05G28530, ONIVA01G52120, ONIVA01G51340,
ONIVA07G12520, ONIVA02G08300, ONIVA08G12330, ONIVA08G23880, ONIVA02G31810, ONIVA03G18610, ONIVA10G09540, ONIVA04G15990, ONIVA03G29020, ONIVA09G18430, ONIVA10G05310, ONIVA03G06490, ONIVA03G41440, EPlONIG00000001957, ONIVA09G13980, ONIVA01G30650, ONIVA03G09480, ONIVA07G00460, ONIVA03G33550, ONIVA05G07680, ONIVA11G10890, ONIVA06G14830, ONIVA08G05050, ONIVA02G11450, ONIVA06G15880,
ONIVA11G06340, ONIVA07G13300, ONIVA04G14540, ONIVA08G17750, ONIVA12G06840, ONIVA11G15640, ONIVA07G04110, ONIVA07G25040, EPlONIG00000000969, ONIVA08G03060, ONIVA02G34660, ONIVA03G18390, ONIVA05G26390, ONIVA02G06640, ONIVA06G09570, ONIVA06G31450, ONIVA09G14260, ONIVA08G26770, ONIVA12G09670, ONIVA02G32550, ONIVA02G06950, ONIVA07G08920, EPlONIG00000001654, ONIVA12G02850, ONIVA11G06830,
ONIVA09G08560, ONIVA08G10290, EPlONIG00000000956, ONIVA03G35110, ONIVA02G25030, ONIVA04G11700, ONIVA03G07940, ONIVA07G06260, ONIVA02G09710, ONIVA02G29360, ONIVA03G03870, ONIVA04G27310, ONIVA05G01370, ONIVA10G06770, ONIVA05G13320, ONIVA08G21050, ONIVA09G05010, ONIVA05G18980, ONIVA07G02480, ONIVA05G21340, ONIVA10G00630, ONIVA01G35280, ONIVA02G35950, ONIVA02G07460, ONIVA12G13210,
ONIVA10G18280, ONIVA10G01860, ONIVA06G20920, ONIVA10G01800, ONIVA06G04900, ONIVA03G04130, ONIVA02G16080, ONIVA03G25850, ONIVA07G19190, ONIVA09G04000, ONIVA10G12390, ONIVA06G31230, ONIVA02G24570, ONIVA01G08190, ONIVA04G27230, ONIVA07G14590, ONIVA07G12940, ONIVA01G13420, ONIVA01G36970, ONIVA08G03750, ONIVA09G12970, ONIVA03G09900, ONIVA05G16720, ONIVA10G04250, ONIVA01G31880,
ONIVA06G12520, ONIVA04G28120, ONIVA02G40400, ONIVA01G03520, ONIVA02G39290, ONIVA08G16260, ONIVA01G17600, ONIVA08G18490, ONIVA10G04400, ONIVA07G17590, ONIVA05G19160, ONIVA06G28120, ONIVA01G12930, ONIVA04G15830, ONIVA07G07500, ONIVA10G15480, ONIVA02G04880, ONIVA09G18030, ONIVA06G23650, ONIVA03G31510, ONIVA10G16040, ONIVA02G05480, ONIVA09G05020, ONIVA02G03860, ONIVA07G07480,
EPlONIG00000001414, ONIVA06G11280, ONIVA01G16900, ONIVA10G12150, ONIVA04G14170, ONIVA09G13480, ONIVA01G12730, ONIVA11G21750, ONIVA09G10890, EPlONIG00000000424, ONIVA12G10770, ONIVA08G06700, ONIVA03G34980, ONIVA09G09550, ONIVA04G07030, ONIVA10G07740, ONIVA05G28960, EPlONIG00000001689, ONIVA01G42100, ONIVA07G13090, ONIVA07G13750, ONIVA08G11370, ONIVA03G20300, ONIVA06G30660, ONIVA10G05340,
ONIVA02G20180, ONIVA05G11130, ONIVA07G24930, ONIVA06G09010, ONIVA02G30050, ONIVA06G29930, ONIVA07G16480, ONIVA08G16530, ONIVA09G11870, ONIVA06G10930, ONIVA04G10630, ONIVA05G08600, ONIVA06G30580, ONIVA05G26990, ONIVA05G13150, ONIVA05G10590, ONIVA08G18090, ONIVA05G02130, ONIVA06G29030, ONIVA02G07110, ONIVA09G13010, ONIVA03G16010, ONIVA07G26090, ONIVA04G08670, ONIVA04G12840,
ONIVA03G19920, ONIVA11G15360, ONIVA03G30230, ONIVA10G03790, ONIVA06G24310, ONIVA02G13200, ONIVA11G18590, ONIVA08G05630, ONIVA04G18070, ONIVA10G21040, ONIVA02G01530, ONIVA02G38860, ONIVA06G12360, ONIVA05G01960, ONIVA01G12780, EPlONIG00000000933, ONIVA08G25830, ONIVA07G13520, ONIVA08G24670, ONIVA12G03610, ONIVA01G21820, ONIVA01G27290, ONIVA05G26790, EPlONIG00000000014, ONIVA07G05690,
ONIVA08G16750, EPlONIG00000001852, ONIVA06G04280, ONIVA12G16560, ONIVA07G17680, ONIVA07G04390, ONIVA08G00270, ONIVA08G03820, ONIVA05G19000, ONIVA12G09730, ONIVA07G00400, ONIVA09G11790, ONIVA01G03800, ONIVA09G16790, ONIVA03G08730, ONIVA10G11130, EPlONIG00000001805, ONIVA10G00550, EPlONIG00000001415, ONIVA01G31070, ONIVA05G24440, ONIVA02G23610, ONIVA05G01790, ONIVA03G27900, ONIVA02G34950,
ONIVA12G05010, ONIVA09G17260, ONIVA02G33180, ONIVA01G46080, ONIVA09G19580, ONIVA02G13530, ONIVA08G02810, ONIVA02G22880, ONIVA01G43010, ONIVA04G27810, ONIVA08G01250, ONIVA08G22280, ONIVA05G20310, ONIVA08G26220, ONIVA01G19980, ONIVA12G06810, ONIVA03G40120, ONIVA06G03970, ONIVA04G09780, ONIVA07G14510, ONIVA07G24950, ONIVA01G01470, ONIVA02G35460, ONIVA07G23330, EPlONIG00000001825,
EPlONIG00000000202, ONIVA07G10240, ONIVA06G16960, ONIVA03G14260, ONIVA05G19650, ONIVA01G05840, ONIVA10G07680, ONIVA12G04030, ONIVA12G17480, ONIVA04G02220, ONIVA09G19920, ONIVA02G17370, ONIVA06G18350, ONIVA09G05220, ONIVA01G33210, ONIVA11G20000, ONIVA06G22430, ONIVA12G09960, ONIVA11G04800, EPlONIG00000000534, ONIVA02G30290, ONIVA07G21650, ONIVA04G07830, ONIVA03G36210, ONIVA07G18110,
ONIVA09G17640, ONIVA03G17530, ONIVA08G21510, ONIVA08G19340, ONIVA12G16700, ONIVA09G01590, EPlONIG00000001175, ONIVA02G25120, ONIVA04G04930, ONIVA03G36550, ONIVA01G22200, ONIVA01G38420, ONIVA04G21800, ONIVA02G26200, ONIVA09G05330, ONIVA03G17900, ONIVA11G20300, ONIVA07G05130, ONIVA11G13160, EPlONIG00000001824, ONIVA12G07870, ONIVA08G01970, ONIVA06G13970, ONIVA02G36530, ONIVA03G14560,
ONIVA04G20570, ONIVA02G34130, ONIVA04G01250, ONIVA12G14230, ONIVA02G20460, ONIVA06G03260, ONIVA05G16350, ONIVA04G26810, ONIVA11G01110, ONIVA12G00110, ONIVA01G21770, ONIVA06G09170, ONIVA02G34680, ONIVA06G05460, ONIVA06G27320, ONIVA04G23760, ONIVA01G03930, ONIVA03G34550, ONIVA06G03400, ONIVA10G20380, ONIVA10G09140, ONIVA10G02040, ONIVA01G36770, ONIVA11G10940, ONIVA05G06360,
ONIVA05G21260, ONIVA01G35190, ONIVA11G01760, ONIVA03G12620, ONIVA01G15110, ONIVA02G05130, ONIVA05G29350, ONIVA07G19980, ONIVA05G06290, ONIVA03G36560, ONIVA02G00810, ONIVA03G40040, ONIVA04G00510, ONIVA02G23400, ONIVA05G20860, EPlONIG00000000265, ONIVA06G15970, ONIVA10G07380, ONIVA09G07190, ONIVA03G18310, ONIVA01G34940, ONIVA10G13370, ONIVA01G38040, ONIVA09G14700, ONIVA01G18990,
ONIVA01G18210, ONIVA10G02620, ONIVA03G26120, ONIVA11G17300, ONIVA12G08610, ONIVA03G21130, ONIVA04G23960, ONIVA01G29500, ONIVA06G27630, EPlONIG00000001524, ONIVA05G02260, ONIVA07G12380, ONIVA10G14990, ONIVA01G15400, ONIVA01G25230, ONIVA01G50650, ONIVA12G06040, ONIVA10G09730, ONIVA11G13010, ONIVA08G19930, ONIVA07G11810, ONIVA11G04660, EPlONIG00000000156, ONIVA03G33920, ONIVA01G01410,
ONIVA09G13600, ONIVA05G01940, ONIVA07G00600, ONIVA06G23790, EPlONIG00000000968, ONIVA01G42870, ONIVA05G14650, ONIVA01G40750, ONIVA01G44500, ONIVA12G14100, ONIVA12G11980, ONIVA03G11950, ONIVA02G09600, ONIVA09G06730, ONIVA05G22490, ONIVA06G16340, ONIVA01G24080, ONIVA05G02300, ONIVA04G24630, ONIVA06G11820, ONIVA11G10520, ONIVA10G00450, ONIVA01G22890, ONIVA01G35940, ONIVA02G02040,
ONIVA10G16990, ONIVA05G02700, ONIVA06G14110, ONIVA01G41630, ONIVA01G32700, ONIVA02G40800, EPlONIG00000001636, ONIVA02G27310, EPlONIG00000000496, ONIVA08G22780, ONIVA10G12010, EPlONIG00000000752, ONIVA04G18920, ONIVA03G07050, ONIVA07G27210, ONIVA02G09470, ONIVA03G29340, ONIVA01G49000, ONIVA02G25560, ONIVA08G20790, ONIVA03G41190, ONIVA02G05420, ONIVA11G21400, ONIVA07G08170, ONIVA08G15820,
ONIVA05G30070, ONIVA02G21870, ONIVA05G15940, ONIVA01G49200, ONIVA03G20160, ONIVA01G29410, ONIVA07G04270, ONIVA09G15470, ONIVA04G03590, ONIVA01G14030, ONIVA10G12020, ONIVA04G08540, ONIVA06G17150, ONIVA05G06370, ONIVA05G13610, ONIVA06G07180, EPlONIG00000000706, ONIVA03G28590, ONIVA05G20740, ONIVA01G15170, ONIVA01G00200, ONIVA03G26470, ONIVA01G18850, ONIVA12G08720, ONIVA03G33870,
ONIVA02G25770, ONIVA01G46090, ONIVA01G12550, ONIVA02G18540, ONIVA02G14080, ONIVA12G17010, ONIVA03G18880, ONIVA07G20310, ONIVA02G14310, ONIVA02G09080, ONIVA01G50570, ONIVA03G12060, ONIVA01G00770, ONIVA01G23260, EPlONIG00000000163, ONIVA04G17830, ONIVA07G21730, ONIVA03G20840, ONIVA02G07620, ONIVA09G12290, ONIVA01G37220, ONIVA02G25050, ONIVA10G13090, ONIVA12G18530, ONIVA04G20660,
ONIVA04G20600, ONIVA01G11440, ONIVA06G05120, ONIVA03G19980, ONIVA01G28390, ONIVA01G14970, ONIVA03G12470, ONIVA02G00770, ONIVA04G08160, ONIVA05G24970, ONIVA01G12580, ONIVA02G21570, ONIVA10G10620, ONIVA05G01200, ONIVA01G18260, ONIVA01G15140, ONIVA06G01470, ONIVA02G23170, ONIVA03G05750, ONIVA08G03550, ONIVA05G29720, ONIVA03G13290, ONIVA06G00220, ONIVA06G07840, ONIVA02G04000,
ONIVA05G23740, ONIVA07G06070, ONIVA02G21080, ONIVA10G00020, ONIVA01G09940, ONIVA11G19590, EPlONIG00000001607, ONIVA02G09220, ONIVA04G08560, ONIVA08G00710, ONIVA06G18120, EPlONIG00000001308, ONIVA05G15290, ONIVA01G05660, ONIVA02G19590, ONIVA07G26420, ONIVA07G19970, EPlONIG00000000517, ONIVA05G07610, ONIVA05G08690, ONIVA08G25430, ONIVA05G16860, ONIVA09G10140, ONIVA10G09610, ONIVA11G23340,
ONIVA02G11480, ONIVA03G30970, ONIVA09G05620, ONIVA03G31300, ONIVA02G27470, ONIVA09G15190, ONIVA06G14180, ONIVA08G13690, ONIVA10G14520, ONIVA05G14270, ONIVA09G17870, ONIVA01G34210, ONIVA02G16980, ONIVA01G13510, ONIVA08G25540, ONIVA11G17110, ONIVA09G09380, ONIVA01G06510, ONIVA04G16880, ONIVA04G25220, ONIVA12G10130, ONIVA09G12980, ONIVA05G00840, ONIVA11G22160, ONIVA11G14210,
ONIVA11G05450, ONIVA03G21310, ONIVA10G08520, ONIVA12G18970, EPlONIG00000000920, ONIVA08G17450, ONIVA12G13080, ONIVA09G03730, ONIVA04G15820, ONIVA08G08540, ONIVA01G26010, ONIVA03G37670, ONIVA07G23990, ONIVA05G07510, ONIVA03G10690, ONIVA03G12670, ONIVA01G03180, ONIVA12G15710, ONIVA01G18880, ONIVA12G08520, ONIVA02G13150, ONIVA01G03160, ONIVA01G47770, ONIVA11G18650, ONIVA12G13960,
ONIVA04G16830, ONIVA07G06970, ONIVA04G24260, ONIVA01G45540, ONIVA04G04310, ONIVA06G13810, ONIVA05G24280, ONIVA01G24990, ONIVA02G30340, ONIVA03G22990, ONIVA04G27930, ONIVA04G12870, ONIVA08G15950, ONIVA03G16870, ONIVA04G01120, ONIVA01G48610, ONIVA03G06190, ONIVA03G41690, ONIVA04G19790, ONIVA01G20360, ONIVA11G19220, ONIVA09G18990, ONIVA06G30600, ONIVA02G39300, ONIVA09G17490,
ONIVA06G07320, ONIVA06G06910, ONIVA01G24780, ONIVA03G30930, ONIVA11G20330, ONIVA09G00460, ONIVA06G29220, ONIVA01G45530, ONIVA01G39130, ONIVA07G01460, ONIVA10G05260, ONIVA05G27300, ONIVA03G08130, ONIVA03G41320, ONIVA10G04380, ONIVA09G11490, EPlONIG00000000384, ONIVA04G24060, ONIVA06G20390, ONIVA01G30830, ONIVA01G35920, ONIVA02G28670, ONIVA03G13600, ONIVA05G09920, EPlONIG00000000588,
ONIVA10G12200, ONIVA03G28870, ONIVA07G19160, ONIVA03G29250, ONIVA05G26560, ONIVA12G11440, ONIVA01G25610, ONIVA02G33810, ONIVA02G09400, ONIVA11G03170, ONIVA10G00830, ONIVA12G13000, ONIVA04G16690, ONIVA10G19400, ONIVA03G03470, ONIVA08G10610, ONIVA03G06050, ONIVA03G32530, ONIVA10G13170, ONIVA09G03530, ONIVA01G22340, EPlONIG00000001727, ONIVA04G07790, ONIVA11G09120, ONIVA06G13510,
ONIVA03G00920, ONIVA07G15510, ONIVA04G00860, ONIVA06G04520, EPlONIG00000000242, ONIVA10G13300, ONIVA04G27680, ONIVA03G35750, ONIVA11G07160, ONIVA03G30330, ONIVA02G03810, ONIVA03G40970, ONIVA11G21970, ONIVA11G08190, ONIVA09G04470, ONIVA03G24420, ONIVA07G10050, ONIVA01G45160, ONIVA05G00670, ONIVA01G33560, ONIVA03G37940, ONIVA02G37690, ONIVA06G22620, ONIVA06G17360, ONIVA01G47910,
ONIVA08G18790, ONIVA06G00700, ONIVA09G17030, ONIVA01G21610, ONIVA11G15390, ONIVA08G25020, ONIVA10G15240, ONIVA02G23380, ONIVA01G19050, ONIVA08G00080, ONIVA01G36950, ONIVA02G14060, ONIVA08G17860, ONIVA12G03150, ONIVA12G12100, ONIVA04G00910, ONIVA03G18010, ONIVA09G10280, EPlONIG00000000477, ONIVA05G01980, ONIVA06G11810, ONIVA07G22570, ONIVA07G20120, ONIVA04G02290, ONIVA01G17750,
ONIVA01G22100, ONIVA03G30590, ONIVA02G18970, ONIVA01G12810, ONIVA09G09600, ONIVA12G08390, ONIVA01G02890, ONIVA05G12430, ONIVA05G04880, ONIVA05G25420, ONIVA07G09980, ONIVA05G03800, ONIVA03G15700, ONIVA01G20000, EPlONIG00000001279, ONIVA12G12630, ONIVA02G19800, ONIVA02G21760, ONIVA04G21230, ONIVA02G34600, ONIVA12G03510, ONIVA12G18490, ONIVA01G27770, ONIVA07G06720, ONIVA03G09170,
ONIVA10G12080, ONIVA03G13340, ONIVA01G51610, ONIVA02G40640, ONIVA03G12220, ONIVA07G00260, ONIVA06G20210, ONIVA06G06980, ONIVA05G24540, ONIVA01G42460, ONIVA08G22960, ONIVA04G26400, ONIVA04G29080, ONIVA06G16090, ONIVA10G11470, ONIVA08G02690, EPlONIG00000001071, ONIVA02G32280, ONIVA02G28980, ONIVA10G19940, ONIVA01G51540, ONIVA02G26540, ONIVA12G05300, ONIVA03G28940, ONIVA05G01750,
ONIVA07G04440, ONIVA03G05030, ONIVA04G19320, ONIVA06G31360, ONIVA09G15880, ONIVA11G00020, ONIVA09G19940, ONIVA11G07070, ONIVA01G50150, ONIVA08G18800, ONIVA08G00430, ONIVA06G08760, ONIVA07G22210, ONIVA01G17290, ONIVA09G12370, ONIVA10G20990, ONIVA12G18750, ONIVA01G21940, ONIVA10G19700, ONIVA11G15070, ONIVA09G07310, ONIVA02G05910, ONIVA12G06740, ONIVA03G09860, ONIVA03G05050,
ONIVA02G24860, ONIVA05G21510, ONIVA01G34140, ONIVA07G15840, ONIVA06G19610, ONIVA01G46130, ONIVA03G04070, ONIVA10G15460, EPlONIG00000001677, ONIVA06G12630, ONIVA12G00630, EPlONIG00000000064, ONIVA08G08120, ONIVA07G19510, EPlONIG00000001054, ONIVA09G03640, ONIVA03G19690, ONIVA01G33610, ONIVA12G08550, ONIVA06G19130, ONIVA03G23830, ONIVA03G06250, ONIVA12G10750, ONIVA02G41050, ONIVA03G09180,
ONIVA06G09300, ONIVA08G25250, ONIVA07G03880, ONIVA10G02950, EPlONIG00000001806, ONIVA04G29480, ONIVA03G28180, ONIVA07G15400, ONIVA10G21900, ONIVA03G15520, ONIVA03G30780, ONIVA08G10830, ONIVA12G08140, ONIVA11G16980, ONIVA04G27630, ONIVA06G00800, ONIVA03G07640, ONIVA07G17250, ONIVA03G17570, ONIVA05G22110, ONIVA05G01430, ONIVA01G04840, ONIVA07G25850, ONIVA01G00470, ONIVA10G06870,
ONIVA05G18630, ONIVA01G14480, ONIVA06G13370, ONIVA10G00110, ONIVA01G05040, ONIVA02G28050, ONIVA05G15930, ONIVA08G06010, ONIVA09G00810, ONIVA06G18700, ONIVA03G00640, ONIVA11G03280, ONIVA12G07070, ONIVA02G17650, ONIVA09G01780, ONIVA06G16260, ONIVA02G25900, ONIVA09G20250, ONIVA02G27060, ONIVA01G00120, ONIVA06G10150, ONIVA04G22300, ONIVA11G15400, EPlONIG00000000166, ONIVA05G18440,
ONIVA03G04850, ONIVA03G35810, EPlONIG00000000850, ONIVA11G14150, ONIVA06G12760, ONIVA07G13910, ONIVA07G26030, ONIVA08G00330, ONIVA11G14040, ONIVA03G11460, ONIVA08G09740, ONIVA11G08750, ONIVA02G41140, ONIVA08G21790, ONIVA07G10010, ONIVA06G26870, ONIVA04G17530, ONIVA01G30200, ONIVA05G02270, ONIVA01G38940, ONIVA07G10060, ONIVA10G08330, ONIVA02G15590, ONIVA06G24070, ONIVA07G17850,
ONIVA08G13940, ONIVA04G02270, ONIVA02G23920, ONIVA07G01950, ONIVA09G11880, ONIVA03G03170, ONIVA03G18840, ONIVA04G16250, ONIVA01G18110, ONIVA09G16030, ONIVA10G08490, ONIVA02G01730, ONIVA03G41030, ONIVA04G08910, ONIVA04G10950, ONIVA10G17410, ONIVA01G42030, ONIVA08G16880, ONIVA05G22350, ONIVA01G48570, ONIVA03G26590, ONIVA06G15700, ONIVA01G11130, ONIVA04G08090, ONIVA01G14410,
ONIVA03G34290, EPlONIG00000001417, ONIVA01G12800, ONIVA05G25700, ONIVA08G05410, ONIVA07G19950, ONIVA05G05650, ONIVA12G15220, ONIVA03G04920, ONIVA06G22420, ONIVA01G28330, ONIVA11G20400, ONIVA09G17790, ONIVA06G19560, ONIVA05G23820, ONIVA11G11880, ONIVA08G22800, ONIVA05G13910, ONIVA02G36400, ONIVA01G00220, ONIVA06G24610, ONIVA01G34830, ONIVA01G01480, ONIVA01G47730, ONIVA04G06900

Regulon: ONIVA02G32350 targets
